Organism: Phtheirospermum japonicum. Proteins placed by automatic annotation (unreviewed entries).

Sub-pathway: betaine aldehyde from choline (monooxygenase route)
Step 1 of 1: choline monooxygenase (EC 1.14.15.7). Genes: PHJA_001322300 (A0A830C6S4), PHJA_001681200 (A0A830C7V3)
  choline + 2 reduced [2Fe-2S]-[ferredoxin] + O2 + 2 H(+) = betaine aldehyde hydrate + 2 oxidized [2Fe-2S]-[ferredoxin] + H2O [RHEA:17769]

Pathway: betaine biosynthesis via choline pathway (amine and polyamine biosynthesis) in Phtheirospermum japonicum.
